Organism: Micromonas commoda
Source: MapMan bin assignment (PLAZA 5.0)

AMP deaminase activities (2):
MCO03G063, MCO11G903

IMP dehydrogenase (1):
MCO03G303

Synthetase (1):
MCO08G312

MapMan bin: Nucleotide metabolism > purines > GMP biosynthesis
Identifier: 6.1.2
Parent bin: Nucleotide metabolism > purines
Child terms with annotated genes: Nucleotide metabolism > purines > GMP biosynthesis > AMP deaminase activities (2); Nucleotide metabolism > purines > GMP biosynthesis > IMP dehydrogenase (IMPDH) (1); Nucleotide metabolism > purines > GMP biosynthesis > GMP synthetase (GMPS) (1)
